Organism: Zea mays. PlantSEED functional roles with their genes and reactions; genes were assigned by protein similarity to curated Arabidopsis enzymes.

Galactoside 2-alpha-L-fucosyltransferase (EC 2.4.1.69)
  genes: LOC103654232 (GRMZM2G471594_P01), LOC100383179 (GRMZM2G436950_P01), LOC100274441 (GRMZM2G103128_P01), LOC103632856 (GRMZM2G096268_P01), GRMZM2G008159_P01, LOC100194120 (GRMZM5G870571_P01), LOC103627780 (GRMZM2G404762_P01)
  GUANOSINE_DIPHOSPHATE_FUCOSE + Xyloglucans-Galactose-23 <=> GDP + H+ + XLFG-Xyloglucans

PlantSEED subsystem: Xyloglucan biosynthesis.
Class: Cell wall
MetaCyc pathways covered: xyloglucan biosynthesis